Terpenoid backbone biosynthesis - Wenyingzhuangia fucanilytica
KEGG pathway wfu00900
Organism: Wenyingzhuangia fucanilytica (Prokaryotes > Bacteria > Bacteroidota > Wenyingzhuangia)
Genes are placed on KEGG's reference pathway by orthology. The organism may not use every step.
Class: Metabolism > Metabolism of terpenoids and polyketides

Terpenoids, also known as isoprenoids, are a large class of natural products consisting of isoprene (C5) units. There are two biosynthetic pathways, the mevalonate pathway and the non-mevalonate pathway or the MEP/DOXP pathway, for the terpenoid building blocks: isopentenyl diphosphate (IPP) and dimethylallyl diphosphate (DMAPP). The action of prenyltransferases then generates higher-order building blocks: geranyl diphosphate (GPP), farsenyl diphosphate (FPP), and geranylgeranyl diphosphate (GGPP), which are the precursors of monoterpenoids (C10), sesquiterpenoids (C15), and diterpenoids (C20), respectively. Condensation of these building blocks gives rise to the precursors of sterols (C30) and carotenoids (C40). The MEP/DOXP pathway is absent in higher animals and fungi, but in green plants the MEP/DOXP and mevalonate pathways co-exist in separate cellular compartments. The MEP/DOXP pathway, operating in the plastids, is responsible for the formation of essential oil monoterpenes and linalyl acetate, some sesquiterpenes, diterpenes, and carotenoids and phytol. The mevalonate pathway, operating in the cytosol, gives rise to triterpenes, sterols, and most sesquiterpenes.

C10-C20 isoprenoid biosynthesis, bacteria (module M00364, complete in this genome)
(1) Dimethylallyl diphosphate + Isopentenyl diphosphate => Geranyl diphosphate. Dimethylallyl diphosphate + Isopentenyl diphosphate <=> Diphosphate + Geranyl diphosphate (R01658, EC 2.5.1.1). Catalysed by geranylgeranyl diphosphate synthase, type II: AXE80_11750.
(2) Geranyl diphosphate + Isopentenyl diphosphate => trans,trans-Farnesyl diphosphate. Geranyl diphosphate + Isopentenyl diphosphate <=> Diphosphate + trans,trans-Farnesyl diphosphate (R02003, EC 2.5.1.10). Catalysed by geranylgeranyl diphosphate synthase, type II: AXE80_11750.
(3) trans,trans-Farnesyl diphosphate + Isopentenyl diphosphate => Geranylgeranyl diphosphate. trans,trans-Farnesyl diphosphate + Isopentenyl diphosphate <=> Diphosphate + Geranylgeranyl diphosphate (R02061, EC 2.5.1.29). Catalysed by geranylgeranyl diphosphate synthase, type II: AXE80_11750.

C5 isoprenoid biosynthesis, mevalonate pathway (module M00095, partly present)
(1) Acetyl-CoA <=> Acetoacetyl-CoA. 2 Acetyl-CoA <=> CoA + Acetoacetyl-CoA (R00238, EC 2.3.1.9). Catalysed by acetyl-CoA C-acetyltransferase: AXE80_11910.
(2) Acetoacetyl-CoA + Acetyl-CoA => (S)-3-Hydroxy-3-methylglutaryl-CoA. Reaction R01978. No gene is listed for this step.
(3) (S)-3-Hydroxy-3-methylglutaryl-CoA => (R)-Mevalonate. Reaction R02082. No gene is listed for this step.
(4) (R)-Mevalonate => (R)-5-Phosphomevalonate. ATP + (R)-Mevalonate <=> ADP + (R)-5-Phosphomevalonate (R02245, EC 2.7.1.36). Catalysed by mevalonate kinase: AXE80_11060.
(5) (R)-5-Phosphomevalonate => (R)-5-Diphosphomevalonate. Reaction R03245. No gene is listed for this step.
(6) (R)-5-Diphosphomevalonate => Isopentenyl diphosphate. ATP + (R)-5-Diphosphomevalonate <=> ADP + Orthophosphate + Isopentenyl diphosphate + CO2 (R01121, EC 4.1.1.33). Catalysed by diphosphomevalonate decarboxylase: AXE80_11065.
(7) Isopentenyl diphosphate <=> Dimethylallyl diphosphate (R01123, EC 5.3.3.2). Catalysed by isopentenyl-diphosphate Delta-isomerase: AXE80_06355, AXE80_09980.

Further reactions
* (S)-3-Hydroxy-3-methylglutaryl-CoA <=> (R)-Mevalonate. (R)-Mevalonate + CoA + 2 NAD+ <=> (S)-3-Hydroxy-3-methylglutaryl-CoA + 2 NADH + 2 H+ (R02081, EC 1.1.1.88). Catalysed by hydroxymethylglutaryl-CoA reductase: AXE80_03895.
* D-Glyceraldehyde 3-phosphate + Pyruvate <=> 1-Deoxy-D-xylulose 5-phosphate. Pyruvate + D-Glyceraldehyde 3-phosphate <=> 1-Deoxy-D-xylulose 5-phosphate + CO2 (R05636, EC 2.2.1.7). Catalysed by 1-deoxy-D-xylulose-5-phosphate synthase: AXE80_00150.
* trans,trans-Farnesyl diphosphate => di-trans,poly-cis-Undecaprenyl diphosphate. trans,trans-Farnesyl diphosphate + 8 Isopentenyl diphosphate <=> di-trans,poly-cis-Undecaprenyl diphosphate + 8 Diphosphate (R06447, EC 2.5.1.31). Catalysed by undecaprenyl diphosphate synthase: AXE80_12975.
* trans,trans-Farnesyl diphosphate => all-trans-Octaprenyl diphosphate. trans,trans-Farnesyl diphosphate + 5 Isopentenyl diphosphate <=> all-trans-Octaprenyl diphosphate + 5 Diphosphate (R09248, EC 2.5.1.90). Catalysed by octaprenyl-diphosphate synthase: AXE80_13850.
* S-Farnesyl protein => Protein C-terminal S-farnesyl-L-cysteine. S-Farnesyl protein + H2O <=> Protein C-terminal S-farnesyl-L-cysteine + Peptide (R09845, EC 3.4.24.84). Catalysed by STE24 endopeptidase: AXE80_02475.

Modules complete in this genome
* C10-C20 isoprenoid biosynthesis, bacteria (M00364)
